Organism: Streptococcus varani. Proteins placed by automatic annotation (unreviewed entries).

Sub-pathway: alpha-ribazole from 5,6-dimethylbenzimidazole
Step 1 of 2: nicotinate-nucleotide--dimethylbenzimidazole phosphoribosyltransferase (EC 2.4.2.21). Genes: BN1356_01983 (A0A0E4CTD8)
  5,6-dimethylbenzimidazole + nicotinate beta-D-ribonucleotide = alpha-ribazole 5'-phosphate + nicotinate + H(+) [RHEA:11196]

Pathway: alpha-ribazole biosynthesis (nucleoside biosynthesis) in Streptococcus varani.
